L-isoleucine biosynthesis in Stakelama tenebrarum

Class: Amino-acid biosynthesis. Proteins placed by automatic annotation (unreviewed entries).

Sub-pathway: L-isoleucine from 2-oxobutanoate
Step 1 of 4: acetolactate synthase (EC 2.2.1.6). Genes: ilvB (G5C33_15190, A0A6G6Y7T3), ilvN (G5C33_15195, A0A6G6YAM8)
  2 pyruvate + H(+) = (2S)-2-acetolactate + CO2 [RHEA:25249]
Step 2 of 4: ketol-acid reductoisomerase (NADP(+)) (EC 1.1.1.86); ketol-acid reductoisomerase [NAD(P)(+)] (EC 1.1.1.383). Genes: ilvC (G5C33_15200, A0A6G6YAP0)
  (2R)-2,3-dihydroxy-3-methylbutanoate + NADP(+) = (2S)-2-acetolactate + NADPH + H(+) [RHEA:22068]
  (2R,3R)-2,3-dihydroxy-3-methylpentanoate + NADP(+) = (S)-2-ethyl-2-hydroxy-3-oxobutanoate + NADPH + H(+) [RHEA:13493]
Step 3 of 4: dihydroxy-acid dehydratase (EC 4.2.1.9). Genes: ilvD (G5C33_11500, A0A6G6Y6J3)
  (2R,3R)-2,3-dihydroxy-3-methylpentanoate = (S)-3-methyl-2-oxopentanoate + H2O [RHEA:27694]
  (2R)-2,3-dihydroxy-3-methylbutanoate = 3-methyl-2-oxobutanoate + H2O [RHEA:24809]
Step 4 of 4: branched-chain-amino-acid transaminase (EC 2.6.1.42). Genes: G5C33_07350 (A0A6G6Y3Y5)
  L-valine + 2-oxoglutarate = 3-methyl-2-oxobutanoate + L-glutamate [RHEA:24813]
  L-isoleucine + 2-oxoglutarate = (S)-3-methyl-2-oxopentanoate + L-glutamate [RHEA:24801]
  L-leucine + 2-oxoglutarate = 4-methyl-2-oxopentanoate + L-glutamate [RHEA:18321]
